EMBL GEMs Rufibacter roseus CCM 8621: Glycine, serine and threonine metabolism
Organism: Rufibacter roseus CCM 8621
4 reactions and 1 gene.
The model file names no subsystems; reactions are grouped by the subsystem or pathway that their identifiers have in BiGG, VMH, KEGG or MetaCyc, so a group may be only a fragment of its pathway.

- Betaine aldehyde + H2O + NAD+ => Glycine betaine + 2 H+ + NADH in the cytosol. Betaine-aldehyde dehydrogenase (EC 1.2.1.8), encoded by WP_066622686.1.
- Glycine betaine + L-Homocysteine => L-Methionine + N,N-Dimethylglycine in the cytosol. Betaine-homocysteine S-methyltransferase (EC 2.1.1.5), no gene assigned.
- FAD + H2O + N,N-Dimethylglycine <=> FADH2 + Formaldehyde + Sarcosine in the cytosol. DMGDH, no gene assigned.
- Glycine + H+ + Lipoylprotein => CO2 + S Aminomethyldihydrolipoylprotein in the cytosol. Glycine-cleavage complex (EC 1.4.4.2), no gene assigned.